Organism: Mycolicibacterium sphagni. Proteins placed by automatic annotation (unreviewed entries).

Sub-pathway: phosphatidate from CDP-diacylglycerol
Step 1 of 1: CDP-diacylglycerol diphosphatase (EC 3.6.1.26). Genes: CG716_21510 (A0A255DB29)
  a CDP-1,2-diacyl-sn-glycerol + H2O = a 1,2-diacyl-sn-glycero-3-phosphate + CMP + 2 H(+) [RHEA:15221]

Pathway: CDP-diacylglycerol degradation (phospholipid metabolism) in Mycolicibacterium sphagni.
